A KEGG organism pathway
Organism: Peribacillus frigoritolerans (Prokaryotes > Bacteria > Bacilli > Peribacillus)
Projected from a reference pathway through KEGG orthologs, so not all of it need apply to this organism.

Reaction sequence 1:
Step 1: Acetyl-CoA <=> Acetyl phosphate. Acetyl-CoA + Orthophosphate <=> CoA + Acetyl phosphate (R00230, EC 2.3.1.8). Catalysed by phosphate acetyltransferase: pta (L8956_25885).
Step 2: Acetyl phosphate <=> Acetate. ATP + Acetate <=> ADP + Acetyl phosphate (R00315, EC 2.7.2.1). Catalysed by acetate kinase: L8956_18925.

Reaction sequence 2 (genes listed for only part of it):
Step 1: Acetyl-CoA => Pyruvate. 2 Reduced ferredoxin + Acetyl-CoA + CO2 + 2 H+ <=> 2 Oxidized ferredoxin + Pyruvate + CoA (R01196, EC 1.2.7.11). Catalysed by 2-oxoglutarate/2-oxoacid ferredoxin oxidoreductase subunit alpha: L8956_08665; 2-oxoglutarate/2-oxoacid ferredoxin oxidoreductase subunit beta: L8956_08670.
Step 2: Pyruvate => Phosphoenolpyruvate. Reaction R00199 or R00206. No gene is listed for this step.
Step 3: Phosphoenolpyruvate => Oxaloacetate. Reaction R00345. No gene is listed for this step.
- Alternative to steps 2-3: Pyruvate => Oxaloacetate. ATP + Pyruvate + HCO3- <=> ADP + Orthophosphate + Oxaloacetate (R00344, EC 6.4.1.1). Catalysed by pyruvate carboxylase: pyc (L8956_07740).
Step 4: Oxaloacetate => (S)-Malate. (S)-Malate + NAD+ <=> Oxaloacetate + NADH + H+ (R00342, EC 1.1.1.37). Catalysed by malate dehydrogenase: mdh (L8956_18775).
Step 5: (S)-Malate <=> Fumarate. (S)-Malate <=> Fumarate + H2O (R01082, EC 4.2.1.2). Catalysed by fumarate hydratase, class I: L8956_03235; fumarate hydratase, class II: fumC (L8956_05850).
Step 6: Fumarate <=> Succinate. Quinone + Succinate <=> Hydroquinone + Fumarate (R02164, EC 1.3.5.1). Catalysed by succinate dehydrogenase flavoprotein subunit: sdhA (L8956_18480); succinate dehydrogenase iron-sulfur subunit: sdhB (L8956_18475); succinate dehydrogenase cytochrome b subunit: L8956_18485.
Step 7: Succinate => Succinyl-CoA. ATP + Succinate + CoA <=> ADP + Orthophosphate + Succinyl-CoA (R00405, EC 6.2.1.5). Catalysed by succinyl-CoA synthetase alpha subunit: sucD (L8956_08330); succinyl-CoA synthetase beta subunit: sucC (L8956_08325).
Step 8: Succinyl-CoA => 2-Oxoglutarate. 2 Reduced ferredoxin + Succinyl-CoA + CO2 + 2 H+ <=> 2 Oxidized ferredoxin + 2-Oxoglutarate + CoA (R01197, EC 1.2.7.11, 1.2.7.3). Catalysed by 2-oxoglutarate/2-oxoacid ferredoxin oxidoreductase subunit alpha: L8956_08665; 2-oxoglutarate/2-oxoacid ferredoxin oxidoreductase subunit beta: L8956_08670.
Step 9: 2-Oxoglutarate => Isocitrate. Isocitrate + NADP+ <=> 2-Oxoglutarate + CO2 + NADPH + H+ (R00267, EC 1.1.1.42). Catalysed by isocitrate dehydrogenase: icd (L8956_18780).
Step 10: Isocitrate => cis-Aconitate. Isocitrate <=> cis-Aconitate + H2O (R01900, EC 4.2.1.3). Catalysed by aconitate hydratase A / 2-methylisocitrate dehydratase: acnA (L8956_11465).
Step 11: cis-Aconitate => Citrate. Citrate <=> cis-Aconitate + H2O (R01325, EC 4.2.1.3). Catalysed by aconitate hydratase A / 2-methylisocitrate dehydratase: acnA.
Step 12: Citrate => (3S)-Citryl-CoA. Reaction R01322. No gene is listed for this step.
Step 13: (3S)-Citryl-CoA => Oxaloacetate + Acetyl-CoA. Reaction R00354. No gene is listed for this step.

Further reactions:
- Acetyl-CoA => Malonyl-CoA. ATP + Acetyl-CoA + HCO3- <=> ADP + Orthophosphate + Malonyl-CoA (R00742, EC 6.4.1.2). Catalysed by acetyl-CoA carboxylase, biotin carboxylase subunit: accC (L8956_10640), L8956_11930, accC (L8956_16835); acetyl-CoA carboxylase carboxyl transferase subunit alpha: accA (L8956_18825); acetyl-CoA carboxylase carboxyl transferase subunit beta: accD (L8956_18830); acetyl-CoA carboxylase biotin carboxyl carrier protein: accB (L8956_10645), L8956_11935, accB (L8956_16840).
- (S)-Methylmalonyl-CoA => (R)-Methylmalonyl-CoA. (R)-Methylmalonyl-CoA <=> (S)-Methylmalonyl-CoA (R02765, EC 5.1.99.1). Catalysed by methylmalonyl-CoA/ethylmalonyl-CoA epimerase: mce (L8956_16675).
- (R)-Methylmalonyl-CoA <=> Succinyl-CoA (R00833, EC 5.4.99.2). Catalysed by methylmalonyl-CoA mutase: L8956_10655, scpA (L8956_10660), scpA (L8956_16720), L8956_16725.
- Acetoacetyl-CoA => Acetyl-CoA. 2 Acetyl-CoA <=> CoA + Acetoacetyl-CoA (R00238, EC 2.3.1.9). Catalysed by acetyl-CoA C-acetyltransferase: L8956_04580, L8956_10190, L8956_10200, L8956_10355, L8956_20285, L8956_20375, L8956_25800.
- 10-Formyltetrahydrofolate => 5,10-Methenyltetrahydrofolate. 5,10-Methenyltetrahydrofolate + H2O <=> 10-Formyltetrahydrofolate + H+ (R01655, EC 3.5.4.9). Catalysed by methylenetetrahydrofolate dehydrogenase (NADP+) / methenyltetrahydrofolate cyclohydrolase: folD (L8956_16820).
- 5,10-Methenyltetrahydrofolate => 5,10-Methylenetetrahydrofolate. 5,10-Methylenetetrahydrofolate + NADP+ <=> 5,10-Methenyltetrahydrofolate + NADPH (R01220, EC 1.5.1.5). Catalysed by methylenetetrahydrofolate dehydrogenase (NADP+) / methenyltetrahydrofolate cyclohydrolase: folD.
- Acetate => Acetyl-CoA. ATP + Acetate + CoA <=> AMP + Diphosphate + Acetyl-CoA (R00235, EC 6.2.1.1). Catalysed by acetyl-CoA synthetase: L8956_19010, acsA (L8956_19070).

Compounds on the reference map, across all species:
CO2; Pyruvate; Acetyl-CoA; 2-Oxoglutarate; Acetate; Oxaloacetate; Succinate; Glyoxylate; Formate; Phosphoenolpyruvate; Malonyl-CoA; Succinyl-CoA; Propanoyl-CoA; Tetrahydrofolate; Fumarate; 5,10-Methylenetetrahydrofolate; (S)-Malate; Citrate; 3-Oxopropanoate; Acetyl phosphate; Succinate semialdehyde; 10-Formyltetrahydrofolate; CO; HCO3-; Isocitrate; Acetoacetyl-CoA; cis-Aconitate; 5-Methyltetrahydrofolate; 5,10-Methenyltetrahydrofolate; (3S)-Citryl-CoA; (S)-Methylmalonyl-CoA; Crotonoyl-CoA; Propenoyl-CoA; 4-Hydroxybutanoic acid; (3S)-Citramalyl-CoA; 3-Hydroxypropanoate; (S)-3-Hydroxybutanoyl-CoA; (R)-Methylmalonyl-CoA; L-Malyl-CoA; 3-Hydroxypropionyl-CoA; L-erythro-3-Methylmalyl-CoA; 2-Methylfumaryl-CoA; 4-Hydroxybutyryl-CoA; 3-Methylfumaryl-CoA

Name of this pathway: Carbon fixation pathways in prokaryotes - Peribacillus frigoritolerans
KEGG pathway pfri00720
Class: Metabolism > Energy metabolism

Carbon fixation is an important pathway for autotrophs living in various environments. Plants and cyanobacteria fix CO2 as organic compounds using solar energy mainly by the reductive pentose phosphate cycle (also called Calvin cycle, Calvin-Benson cycle, or Calvin-Benson-Bassham cycle). There are, at least, five additional carbon fixation pathways known to exist in autotrophic bacteria and archaea, which differ in reducing compounds, energy source, and oxygen sensitivity of enzymes. (i) The reductive citric acid cycle (Arnon-Buchanan cycle) is found in microaerophiles and anaerobes, such as green sulfur bacteria. In one complete turn of this cycle, four molecules of CO2 are fixed by the enzymes that are sensitive to oxygen, resulting in the production of one molecule of oxaloacetate, which is itself an intermediate of the cycle. (ii) The reductive acetyl-CoA pathway (Wood-Ljungdahl pathway) is found in strictly anaerobic bacteria and archaea (Proteobacteria, Planctomycetes, Spirochaetes, and Euryarchaeota), some of which are methane-forming. A bifunctional enzyme, carbon monoxide dehydrogenase/acetyl-CoA synthase, catalyzes the reactions from CO2 to CO and from CO2 to a methyl group, and then to generate acetyl-CoA. (iii) The 3-hydroxypropionate bicycle is found in some green non-sulphur bacteria of the family Chloroflexaceae. In one complete turn of this bicycle, three molecules of bicarbonate are converted into one molecule of pyruvate. In addition, this bicycle provides the secondary benefit of useful intermediates for biosynthesis: acetyl-CoA, glyoxylate, and succinyl-CoA. (iv) The hydroxypropionate-hydroxybutyrate cycle is found in aerobic Crenarchaeota, Acidianus, Metallosphaera, and Sulfolobales. Some of the intermediates and the carboxylation reactions are the same as in the 3-hydroxypropionate bicycle. One complete turn of this cycle generates two molecules of acetyl-CoA, one of which is reutilized in the the cycle and the other is removed for cell material biosynthesis. (v) The dicarboxylate-hydroxybutyrate cycle was named after its intermediates: succinate (a kind of dicarboxylate) and hydroxybutyrate. This cycle has been found only in Ignicoccus hospitals, a strictly anaerobic hyperthermophilic archaea. Recent genome study suggests that this cycle may exist in Desulfurococcales (to which Ignicoccus belongs) and Thermoproteales (a taxon close to the origin of archaea). The first half of the cycle, from acetyl-CoA to succinate-CoA, corresponds to the reductive citric acid cycle and the latter half of the cycle, from succinate-CoA to two molecules of acetyl-CoA, corresponds to the hydroxypropionate-hydroxybutyrate cycle.

Modules complete in this genome:
- Phosphate acetyltransferase-acetate kinase pathway, acetyl-CoA => acetate (M00579)

Related pathways:
- Carbon fixation by Calvin cycle
